Tetrahydrofolate biosynthesis in Thalassobacillus cyri

Class: Cofactor biosynthesis. Proteins placed by automatic annotation (unreviewed entries).

Sub-pathway: 2-amino-4-hydroxy-6-hydroxymethyl-7,8-dihydropteridine diphosphate from 7,8-dihydroneopterin triphosphate
Step 3 of 4: dihydroneopterin aldolase (EC 4.1.2.25). Genes: SAMN05421743_12751 (A0A1H4HGU9)
  7,8-dihydroneopterin = 6-hydroxymethyl-7,8-dihydropterin + glycolaldehyde [RHEA:10540]
Step 4 of 4: 2-amino-4-hydroxy-6-hydroxymethyldihydropteridine diphosphokinase (EC 2.7.6.3). Genes: SAMN05421743_12752 (A0A1H4HEM1)
  6-hydroxymethyl-7,8-dihydropterin + ATP = (7,8-dihydropterin-6-yl)methyl diphosphate + AMP + H(+) [RHEA:11412]

Sub-pathway: 7,8-dihydrofolate from 2-amino-4-hydroxy-6-hydroxymethyl-7,8-dihydropteridine diphosphate and 4-aminobenzoate
Step 1 of 2: dihydropteroate synthase (EC 2.5.1.15). Genes: SAMN05421743_12750 (A0A1H4HF00)
  (7,8-dihydropterin-6-yl)methyl diphosphate + 4-aminobenzoate = 7,8-dihydropteroate + diphosphate [RHEA:19949]

Sub-pathway: 5,6,7,8-tetrahydrofolate from 7,8-dihydrofolate
Step 1 of 1: dihydrofolate reductase (EC 1.5.1.3). Genes: SAMN05421743_106182 (A0A1H4CT85)
  (6S)-5,6,7,8-tetrahydrofolate + NADP(+) = 7,8-dihydrofolate + NADPH + H(+) [RHEA:15009]
